A KEGG organism pathway
Organism: Piliocolobus tephrosceles (Ugandan red Colobus) (Eukaryotes > Animals > Mammals > Primates)
Derived from the reference map by orthology, which does not show that the pathway is active here.

Reactions
* Phosphatidylcholine <=> Arachidonate. Phosphatidylcholine + H2O <=> 1-Acyl-sn-glycero-3-phosphocholine + Arachidonate (R01317, EC 3.1.1.4). Catalysed by secretory phospholipase A2: PLA2G3 (111521818), PLA2G12B (111537768), PLA2G1B (111543025), PLA2G2E (111547497), PLA2G2F (111547502), PLA2G2C (111547503), PLA2G5 (111547547), PLA2G2A (111547739), PLA2G2D (111547789), PLA2G12A (111547888); phospholipase B1, membrane-associated: PLB1 (111546017); cytosolic phospholipase A2: PLA2G4C (111520161), PLA2G4E (111531132), PLA2G4B (111531141), PLA2G4D (111531158), 111534477, PLA2G4A (111536920), 113224231; calcium-independent phospholipase A2: PLA2G6 (111549021); HRAS-like suppressor 3: PLAAT2 (111522282), PLAAT3 (111522283).
* Arachidonate => Prostaglandin G2. Arachidonate + 2 Oxygen <=> Prostaglandin G2 (R01590, EC 1.14.99.1). Catalysed by prostaglandin-endoperoxide synthase 1: PTGS1 (111531359); prostaglandin-endoperoxide synthase 2: PTGS2 (111536921).
* Prostaglandin G2 => Prostaglandin H2. Prostaglandin H2 + Acceptor + H2O <=> Prostaglandin G2 + Reduced acceptor (R00073, EC 1.14.99.1). Catalysed by prostaglandin-endoperoxide synthase 1: PTGS1; prostaglandin-endoperoxide synthase 2: PTGS2.
* Prostaglandin F2alpha => 15-Keto-prostaglandin F2alpha. Prostaglandin F2alpha + NAD+ <=> 15-Keto-prostaglandin F2alpha + NADH + H+ (R02683, EC 1.1.1.141). Catalysed by 15-hydroxyprostaglandin dehydrogenase (NAD): HPGD (111554049).
* Prostaglandin H2 <=> Prostaglandin E2 (R02265, EC 5.3.99.3). Catalysed by microsomal prostaglandin-E synthase 2: PTGES2 (111545885); microsomal prostaglandin-E synthase 1: PTGES (111545851); cytosolic prostaglandin-E synthase: PTGES3 (111541835).
* Prostaglandin E2 => (5Z,13E)-11alpha-Hydroxy-9,15-dioxoprost-5,13-dienoate. Prostaglandin E2 + NAD+ <=> (5Z,13E)-11alpha-Hydroxy-9,15-dioxoprost-5,13-dienoate + NADH + H+ (R02580, EC 1.1.1.141). Catalysed by 15-hydroxyprostaglandin dehydrogenase (NAD): HPGD.
* (5Z,13E)-11alpha-Hydroxy-9,15-dioxoprost-5,13-dienoate => (5Z)-11alpha-Hydroxy-9,15-dioxoprostanoate. (5Z)-11alpha-Hydroxy-9,15-dioxoprostanoate + NAD+ <=> (5Z,13E)-11alpha-Hydroxy-9,15-dioxoprost-5,13-dienoate + NADH + H+ (R04556, EC 1.3.1.48). Catalysed by prostaglandin reductase 3: PTGR3 (111551015); prostaglandin reductase 1: PTGR1 (111535706); prostaglandin reductase 2: PTGR2 (111520625).
* (5Z,13E)-11alpha-Hydroxy-9,15-dioxoprost-5,13-dienoate => (5Z)-11alpha-Hydroxy-9,15-dioxoprostanoate. (5Z)-11alpha-Hydroxy-9,15-dioxoprostanoate + NADP+ <=> (5Z,13E)-11alpha-Hydroxy-9,15-dioxoprost-5,13-dienoate + NADPH + H+ (R04557, EC 1.3.1.48). Catalysed by prostaglandin reductase 3: PTGR3; prostaglandin reductase 1: PTGR1; prostaglandin reductase 2: PTGR2.
* Prostaglandin E2 => Prostaglandin F2alpha. Prostaglandin F2alpha + NADP+ <=> Prostaglandin E2 + NADPH + H+ (R02581, EC 1.1.1.184, 1.1.1.189). Catalysed by carbonyl reductase 1: CBR1 (111525655); carbonyl reductase 3: CBR3 (111525662).
* Prostaglandin H2 <=> Prostaglandin D2 (R02266, EC 5.3.99.2). Catalysed by prostaglandin-H2 D-isomerase: PTGDS (111553052); prostaglandin-H2 D-isomerase / glutathione transferase: HPGDS (111527138).
* Prostaglandin D2 => 11-epi-Prostaglandin F2alpha. 11-epi-Prostaglandin F2alpha + NADP+ <=> Prostaglandin D2 + H+ + NADPH (R02799, EC 1.1.1.188). Catalysed by aldo-keto reductase family 1 member C3: 111528130, 111528985, 113224919.
* Prostaglandin H2 <=> Prostaglandin I2 (R02267, EC 5.3.99.4). Catalysed by prostacyclin synthase: PTGIS (111521024).
* Prostaglandin H2 <=> Thromboxane A2 (R02268, EC 5.3.99.5). Catalysed by thromboxane-A synthase: TBXAS1 (111521449).
* Prostaglandin H2 => Prostaglandin F2alpha. Thioredoxin + Prostaglandin H2 <=> Thioredoxin disulfide + Prostaglandin F2alpha (R09506, EC 1.11.1.20). Catalysed by prostamide/prostaglandin F2alpha synthase: PRXL2B (111544585).
* Arachidonate => 15(S)-HPETE. Arachidonate + Oxygen <=> 15(S)-HPETE (R01593, EC 1.13.11.33). Catalysed by arachidonate 15-lipoxygenase (second type) / 8-lipoxygenase (S-type): ALOX15B (111527063).
* 15(S)-HPETE => (15S)-15-Hydroxy-5,8,11-cis-13-trans-eicosatetraenoate. 2 Glutathione + 15(S)-HPETE <=> Glutathione disulfide + (15S)-15-Hydroxy-5,8,11-cis-13-trans-eicosatetraenoate + H2O (R07035, EC 1.11.1.12). Catalysed by phospholipid-hydroperoxide glutathione peroxidase: GPX4 (111526799).
* 15(S)-HPETE <=> 15H-11,12-EETA (R07042, EC 1.14.14.1). Catalysed by cytochrome P450 family 2 subfamily C: 111538683, 111538726; cytochrome P450 family 2 subfamily J: CYP2J2 (111522986); cytochrome P450 family 2 subfamily C8: 111529253.
* 15H-11,12-EETA => 11,12,15-THETA. 15H-11,12-EETA + H2O <=> 11,12,15-THETA (R07044, EC 1.14.14.1). Catalysed by cytochrome P450 family 2 subfamily J: CYP2J2.
* 15(S)-HPETE <=> 11H-14,15-EETA (R07043, EC 1.14.14.1). Catalysed by cytochrome P450 family 2 subfamily C: 111538683, 111538726; cytochrome P450 family 2 subfamily J: CYP2J2; cytochrome P450 family 2 subfamily C8: 111529253.
* 11H-14,15-EETA => 11,14,15-THETA. 11H-14,15-EETA + H2O <=> 11,14,15-THETA (R07045, EC 1.14.14.1). Catalysed by cytochrome P450 family 2 subfamily J: CYP2J2.
* Arachidonate => 5(S)-HPETE. Arachidonate + Oxygen <=> 5(S)-HPETE (R01595, EC 1.13.11.34). Catalysed by arachidonate 5-lipoxygenase: ALOX5 (111529801).
* 5(S)-HPETE => Leukotriene A4. 5(S)-HPETE <=> Leukotriene A4 + H2O (R03058, EC 1.13.11.34). Catalysed by arachidonate 5-lipoxygenase: ALOX5.
* Leukotriene A4 => Leukotriene B4. Leukotriene A4 + H2O <=> Leukotriene B4 (R03057, EC 3.3.2.6). Catalysed by leukotriene-A4 hydrolase: LTA4H (111555031).
* Leukotriene B4 => 12-Keto-leukotriene B4. Leukotriene B4 + NAD+ <=> 12-Keto-leukotriene B4 + H+ + NADH (R03863, EC 1.3.1.48). Catalysed by prostaglandin reductase 3: PTGR3; prostaglandin reductase 1: PTGR1; prostaglandin reductase 2: PTGR2.
* Leukotriene B4 => 12-Keto-leukotriene B4. Leukotriene B4 + NADP+ <=> 12-Keto-leukotriene B4 + H+ + NADPH (R03864, EC 1.3.1.48). Catalysed by prostaglandin reductase 3: PTGR3; prostaglandin reductase 1: PTGR1; prostaglandin reductase 2: PTGR2.
* Leukotriene B4 => 20-OH-Leukotriene B4. Leukotriene B4 + [Reduced NADPH---hemoprotein reductase] + Oxygen <=> 20-OH-Leukotriene B4 + [Oxidized NADPH---hemoprotein reductase] + H2O (R03866, EC 1.14.14.94). Catalysed by phylloquinone omega-hydroxylase / docosahexaenoic acid omega-hydroxylase / leukotriene-B4 20-monooxygenase: 111554233, 111554287.
* Leukotriene A4 => Leukotriene C4. Leukotriene A4 + Glutathione <=> Leukotriene C4 (R03059, EC 4.4.1.20). Catalysed by leukotriene-C4 synthase: LTC4S (111527422).
* Leukotriene C4 => Leukotriene D4. Leukotriene C4 + H2O <=> Leukotriene D4 + L-Glutamate (R09875, EC 3.4.19.14). Catalysed by gamma-glutamyltranspeptidase / glutathione hydrolase / leukotriene-C4 hydrolase: GGT5 (111522029), 111530563.
* 5(S)-HPETE => 5(S)-HETE. 2 Glutathione + 5(S)-HPETE <=> Glutathione disulfide + 5(S)-HETE + H2O (R07034, EC 1.11.1.12). Catalysed by phospholipid-hydroperoxide glutathione peroxidase: GPX4.
* Arachidonate => 12(S)-HPETE. Arachidonate + Oxygen <=> 12(S)-HPETE (R01596, EC 1.13.11.31). Catalysed by arachidonate 12-lipoxygenase: ALOX12 (111521261), 111521361.
* 12(S)-HPETE <=> Hepoxilin A3 (R07039, EC 5.4.4.7). Catalysed by hydroperoxy icosatetraenoate dehydratase/isomerase: ALOXE3 (111527078).
* 12(S)-HPETE <=> Hepoxilin B3 (R07040, EC 5.4.4.7). Catalysed by hydroperoxy icosatetraenoate dehydratase/isomerase: ALOXE3.
* 12(S)-HPETE => 12(S)-HETE. 2 Glutathione + 12(S)-HPETE <=> Glutathione disulfide + 12(S)-HETE + H2O (R13043, EC 1.11.1.12). Catalysed by phospholipid-hydroperoxide glutathione peroxidase: GPX4.
* 12(S)-HPETE => 12-OxoETE. 12(S)-HPETE <=> 12-OxoETE + H2O (R13045, EC 4.2.1.152). Catalysed by hydroperoxy icosatetraenoate dehydratase/isomerase: ALOXE3.
* Arachidonate => 12(R)-HPETE. Arachidonate + Oxygen <=> 12(R)-HPETE (R07038, EC 1.13.11.-). Catalysed by arachidonate 12-lipoxygenase (R-type): ALOX12B (111527094).
* 12(R)-HPETE => 12-OxoETE. 12(R)-HPETE <=> 12-OxoETE + H2O (R13044, EC 4.2.1.152). Catalysed by hydroperoxy icosatetraenoate dehydratase/isomerase: ALOXE3.
* Arachidonate => 20-HETE. Arachidonate + [Reduced NADPH---hemoprotein reductase] + Oxygen <=> 20-HETE + [Oxidized NADPH---hemoprotein reductase] + H2O (R07041, EC 1.14.14.80). Catalysed by long-chain fatty acid omega-monooxygenase: CYP2U1 (111528944); phylloquinone omega-hydroxylase / docosahexaenoic acid omega-hydroxylase / leukotriene-B4 20-monooxygenase: 111554233, 111554287.
* Arachidonate => 19(S)-HETE. Arachidonate + [Reduced NADPH---hemoprotein reductase] + Oxygen <=> 19(S)-HETE + [Oxidized NADPH---hemoprotein reductase] + H2O (R07046, EC 1.14.14.1, 1.14.14.80, 1.14.14.-). Catalysed by cytochrome P450 family 2 subfamily E1: CYP2E1 (111522057); cytochrome P450 family 2 subfamily J: CYP2J2; long-chain fatty acid omega-monooxygenase: CYP2U1; cytochrome P450 family 4 subfamily F8: CYP4F8 (111554197).
* Arachidonate => 14,15-EET. Arachidonate + Oxygen + NADPH + H+ <=> 14,15-EET + NADP+ + H2O (R07048, EC 1.14.14.1, 1.14.14.-). Catalysed by cytochrome P450 family 2 subfamily C: 111538683, 111538726; cytochrome P450 family 2 subfamily J: CYP2J2; cytochrome P450 family 2 subfamily B6: 111554026; cytochrome P450 family 2 subfamily C8: 111529253; cytochrome P450 family 2 subfamily C9: 111531037, 111552212.
* 14,15-EET => 14,15-DHET. 14,15-EET + H2O <=> 14,15-DHET (R07108, EC 3.3.2.10). Catalysed by soluble epoxide hydrolase / lipid-phosphate phosphatase: EPHX2 (111545735).
* Arachidonate => 11,12-EET. Arachidonate + Oxygen + NADPH + H+ <=> 11,12-EET + NADP+ + H2O (R07050, EC 1.14.14.1, 1.14.14.-). Catalysed by cytochrome P450 family 2 subfamily C: 111538683, 111538726; cytochrome P450 family 2 subfamily J: CYP2J2; cytochrome P450 family 2 subfamily B6: 111554026; cytochrome P450 family 2 subfamily C8: 111529253; cytochrome P450 family 2 subfamily C9: 111531037, 111552212.
* 11,12-EET => 11,12-DHET. 11,12-EET + H2O <=> 11,12-DHET (R07109, EC 3.3.2.10). Catalysed by soluble epoxide hydrolase / lipid-phosphate phosphatase: EPHX2.
* Arachidonate => 8,9-EET. Arachidonate + Oxygen + NADPH + H+ <=> 8,9-EET + NADP+ + H2O (R07051, EC 1.14.14.1, 1.14.14.-). Catalysed by cytochrome P450 family 2 subfamily C: 111538683, 111538726; cytochrome P450 family 2 subfamily J: CYP2J2; cytochrome P450 family 2 subfamily B6: 111554026; cytochrome P450 family 2 subfamily C9: 111531037, 111552212.
* 8,9-EET => 8,9-DHET. 8,9-EET + H2O <=> 8,9-DHET (R07110, EC 3.3.2.10). Catalysed by soluble epoxide hydrolase / lipid-phosphate phosphatase: EPHX2.
* Arachidonate => 5,6-EET. Arachidonate + Oxygen + NADPH + H+ <=> 5,6-EET + NADP+ + H2O (R07052, EC 1.14.14.1, 1.14.14.-). Catalysed by cytochrome P450 family 2 subfamily C: 111538683, 111538726; cytochrome P450 family 2 subfamily J: CYP2J2; cytochrome P450 family 2 subfamily B6: 111554026.
* 5,6-EET => 5,6-DHET. 5,6-EET + H2O <=> 5,6-DHET (R07111, EC 3.3.2.10). Catalysed by soluble epoxide hydrolase / lipid-phosphate phosphatase: EPHX2.
* Arachidonate => 8(S)-HPETE. Arachidonate + Oxygen <=> 8(S)-HPETE (R07053, EC 1.13.11.-). Catalysed by arachidonate 15-lipoxygenase (second type) / 8-lipoxygenase (S-type): ALOX15B.
* Arachidonate => 16(R)-HETE. Arachidonate + Oxygen + NADPH + H+ <=> 16(R)-HETE + NADP+ + H2O (R07054, EC 1.14.14.1). Catalysed by cytochrome P450 family 2 subfamily C: 111538683, 111538726.

The pathway described above: Arachidonic acid metabolism - Piliocolobus tephrosceles (Ugandan red Colobus)
KEGG pathway pteh00590
Class: Metabolism > Lipid metabolism
